Organism: Gluconacetobacter tumulicola. Proteins placed by automatic annotation (unreviewed entries).

Member: thymidylate synthase (FAD) (EC 2.1.1.148). Genes: thyX (HLH29_04745, A0A7W4JC57)
  dUMP + (6R)-5,10-methylene-5,6,7,8-tetrahydrofolate + NADPH + H(+) = dTMP + (6S)-5,6,7,8-tetrahydrofolate + NADP(+) [RHEA:29043]

Pathway: dTTP biosynthesis (pyrimidine metabolism) in Gluconacetobacter tumulicola.
